Cytoskeleton organisation > microfilament network > actin polymerisation > SCAR/WAVE ARP2/3-activating complex > component BRK1
Sorghum bicolor, MapMan bin assignment (PLAZA 5.0)

Identifier: 20.2.2.2.3
Parent bin: Cytoskeleton organisation > microfilament network > actin polymerisation > SCAR/WAVE ARP2/3-activating complex

Genes assigned to this bin (1):
- LOC8056256 (protein BRICK1)
